Taurine and hypotaurine metabolism - Vagococcus luciliae
KEGG pathway vlc00430
Organism: Vagococcus luciliae (Prokaryotes > Bacteria > Bacilli > Vagococcus)
The steps and any description are KEGG's general ones. This genome's genes are matched to them by orthology.
Class: Metabolism > Metabolism of other amino acids

Phosphate acetyltransferase-acetate kinase pathway, acetyl-CoA => acetate (module M00579, complete in this genome)
1. Acetyl-CoA <=> Acetyl phosphate. Acetyl-CoA + Orthophosphate <=> CoA + Acetyl phosphate (R00230, EC 2.3.1.8). Catalysed by phosphate acetyltransferase: pta_1 (G314FT_01610).
2. Acetyl phosphate <=> Acetate. ATP + Acetate <=> ADP + Acetyl phosphate (R00315, EC 2.7.2.1). Catalysed by acetate kinase: ackA (G314FT_08380).

Further reactions
- L-Cysteate => Taurine. L-Cysteate <=> Taurine + CO2 (R01682, EC 4.1.1.15). Catalysed by glutamate decarboxylase: gadB (G314FT_19020).
- L-Alanine <=> Pyruvate. L-Alanine + NAD+ + H2O <=> Pyruvate + Ammonia + NADH + H+ (R00396, EC 1.4.1.1). Catalysed by alanine dehydrogenase: ald2 (G314FT_19230).
- 3-Sulfino-L-alanine => Hypotaurine. 3-Sulfino-L-alanine <=> Hypotaurine + CO2 (R02466, EC 4.1.1.15). Catalysed by glutamate decarboxylase: gadB.

Modules complete in this genome
- Phosphate acetyltransferase-acetate kinase pathway, acetyl-CoA => acetate (M00579)
